Organism: Chitinimonas taiwanensis DSM 18899. Proteins placed by automatic annotation (unreviewed entries).

Member: phosphoenolpyruvate carboxykinase (GTP) (EC 4.1.1.32). Genes: pckG (SAMN02745887_01335, A0A1K2HCT7)
  oxaloacetate + GTP = phosphoenolpyruvate + GDP + CO2 [RHEA:10388]
Member: pyruvate, water dikinase (EC 2.7.9.2). Genes: SAMN02745887_02422 (A0A1K2HL70)
  pyruvate + ATP + H2O = phosphoenolpyruvate + AMP + phosphate + 2 H(+) [RHEA:11364]
Member: glucose-6-phosphate isomerase (EC 5.3.1.9). Genes: pgi (SAMN02745887_02674, A0A1K2HM90)
  alpha-D-glucose 6-phosphate = beta-D-fructose 6-phosphate [RHEA:11816]
Member: triose-phosphate isomerase (EC 5.3.1.1). Genes: tpiA (SAMN02745887_01554, A0A1K2HFB3)
  D-glyceraldehyde 3-phosphate = dihydroxyacetone phosphate [RHEA:18585]

Pathway: gluconeogenesis (carbohydrate biosynthesis) in Chitinimonas taiwanensis DSM 18899.
